MapMan bin: Protein modification > phosphorylation > TKL protein kinase superfamily > protein kinase (LRR-XV)
Species: Populus trichocarpa
Database: MapMan bin assignment (PLAZA 5.0)
Identifier: 18.4.1.15
Parent bin: Protein modification > phosphorylation > TKL protein kinase superfamily

Genes assigned to this bin (9):
LOC18109904, LOC7461562, LOC7461566, LOC7466309, LOC7471063, LOC7472595, LOC7476640, LOC7484575, Potri.018G088200
